A KEGG organism pathway
Organism: Dendrobium catenatum (Eukaryotes > Plants > Monocots > Orchid family)
Projected from a reference pathway through KEGG orthologs, so not all of it need apply to this organism.

Reactions
  2-Oxo-3-hydroxy-4-phosphobutanoate <=> O-Phospho-4-hydroxy-L-threonine. O-Phospho-4-hydroxy-L-threonine + 2-Oxoglutarate <=> 2-Oxo-3-hydroxy-4-phosphobutanoate + L-Glutamate (R05085, EC 2.6.1.52). Catalysed by phosphoserine aminotransferase: 110116088, 110105483.
  Pyridoxine phosphate => Pyridoxal phosphate. Pyridoxine phosphate + Oxygen <=> Hydrogen peroxide + Pyridoxal phosphate (R00278, EC 1.4.3.5). Catalysed by pyridoxamine 5'-phosphate oxidase: 110094699; pyridoxal 5'-phosphate synthase / NAD(P)H-hydrate epimerase: 110101582.
  D-Ribose 5-phosphate + D-Glyceraldehyde 3-phosphate + L-Glutamine => Pyridoxal phosphate. D-Ribose 5-phosphate + D-Glyceraldehyde 3-phosphate + L-Glutamine <=> Pyridoxal phosphate + L-Glutamate + 3 H2O + Orthophosphate (R10089, EC 4.3.3.6). Catalysed by pyridoxal 5'-phosphate synthase pdxS subunit: 110095226, 110108833; pyridoxal 5'-phosphate synthase pdxT subunit: 110099233, 110112870.
  O-Phospho-4-hydroxy-L-threonine => 4-Hydroxy-L-threonine. O-Phospho-4-hydroxy-L-threonine + H2O <=> 4-Hydroxy-L-threonine + Orthophosphate (R05086, EC 4.2.3.1). Catalysed by threonine synthase: 110102229.
  Pyridoxine <=> Pyridoxal. Pyridoxine + NADP+ <=> Pyridoxal + NADPH + H+ (R01708, EC 1.1.1.65). Catalysed by pyridoxine 4-dehydrogenase: 110111610.
  Pyridoxal => Pyridoxal phosphate. ATP + Pyridoxal <=> ADP + Pyridoxal phosphate (R00174, EC 2.7.1.35). Catalysed by pyridoxine kinase: 110107278.
  Pyridoxine <=> Pyridoxal. Pyridoxine + Oxygen <=> Pyridoxal + Hydrogen peroxide (R01711, EC 1.4.3.5). Catalysed by pyridoxamine 5'-phosphate oxidase: 110094699; pyridoxal 5'-phosphate synthase / NAD(P)H-hydrate epimerase: 110101582.
  Pyridoxine => Pyridoxine phosphate. ATP + Pyridoxine <=> ADP + Pyridoxine phosphate (R01909, EC 2.7.1.35). Catalysed by pyridoxine kinase: 110107278.
  Pyridoxamine phosphate => Pyridoxal phosphate. Pyridoxamine phosphate + H2O + Oxygen <=> Pyridoxal phosphate + Ammonia + Hydrogen peroxide (R00277, EC 1.4.3.5). Catalysed by pyridoxamine 5'-phosphate oxidase: 110094699; pyridoxal 5'-phosphate synthase / NAD(P)H-hydrate epimerase: 110101582.
  Pyridoxamine <=> Pyridoxal. Pyridoxamine + H2O + Oxygen <=> Pyridoxal + Ammonia + Hydrogen peroxide (R01710, EC 1.4.3.5). Catalysed by pyridoxamine 5'-phosphate oxidase: 110094699; pyridoxal 5'-phosphate synthase / NAD(P)H-hydrate epimerase: 110101582.
  Pyridoxamine => Pyridoxamine phosphate. ATP + Pyridoxamine <=> ADP + Pyridoxamine phosphate (R02493, EC 2.7.1.35). Catalysed by pyridoxine kinase: 110107278.

This pathway is Vitamin B6 metabolism - Dendrobium catenatum.
KEGG pathway dct00750
Class: Metabolism > Metabolism of cofactors and vitamins

Modules complete in this genome
  Pyridoxal phosphate biosynthesis, R5P + glyceraldehyde-3P + glutamine => pyridoxal-P (M00916)
